AGORA2 Dorea formicigenerans ERR2221255: Glycerophospholipid metabolism (part 1 of 2)
Organism: Dorea formicigenerans ERR2221255
177 reactions and 23 genes.

1. 14-methyl-hexa-decanoyl-ACP[acyl-carrier-protein] transferase (AIHPDCOATA), EC 2.3.1.180
   14-methyl-hexa-decanoyl-ACP + CoA <-> acyl carrier protein + fa12coa,Anteiso-C17:0 CoA Anteisoheptadecanoyl-CoA  (cytosol)
   Genes: ERR2221255.contigs.RAST.CDS.1216 or ERR2221255.contigs.RAST.CDS.1769

2. 2-methylbutanoyl-CoA[acyl-carrier-protein] transferase (2MBCOATA), EC 2.3.1.180
   2-methylbutanoyl-CoA(4-) + acyl carrier protein <-> 2-methylbutanoyl-ACP,2-methylbutyryl-ACP + CoA  (cytosol)
   Genes: ERR2221255.contigs.RAST.CDS.1216 or ERR2221255.contigs.RAST.CDS.1769

3. 12-methyl-tetra-decanoyl-ACP[acyl-carrier-protein] transferase (AIPDCOATA), EC 2.3.1.180
   12-methyl-tetra-decanoyl-ACP + CoA <-> acyl carrier protein + fa4coa,Anteiso-C15:0 CoA Anteisopentadecanoyl-CoA  (cytosol)
   Genes: ERR2221255.contigs.RAST.CDS.1769 or ERR2221255.contigs.RAST.CDS.1216

4. 2-methylpropionyl-CoA[acyl-carrier-protein] transferase (IBCOATA), EC 2.3.1.180
   acyl carrier protein + isobutyryl-CoA(4-) <-> 2-methylpropionyl-ACP,isobutyryl-ACP + CoA  (cytosol)
   Genes: ERR2221255.contigs.RAST.CDS.1216 or ERR2221255.contigs.RAST.CDS.1769

5. 14-methyl-pentadecanoyl-ACP[acyl-carrier-protein] transferase (IHDCOATA), EC 2.3.1.180
   14-methyl-pentadecanoyl-ACP + CoA <-> acyl carrier protein + fa6coa,Iso-C16:0 CoA Isohexadecanoyl-CoA  (cytosol)
   Genes: ERR2221255.contigs.RAST.CDS.1769 or ERR2221255.contigs.RAST.CDS.1216

6. 15-methyl-hexa-decanoyl-ACP[acyl-carrier-protein] transferase (IHPDCOATA), EC 2.3.1.180
   15-methyl-hexa-decanoyl-ACP + CoA <-> acyl carrier protein + fa11coa, Iso-C17:0 CoA Isoheptadecanoyl-CoA  (cytosol)
   Genes: ERR2221255.contigs.RAST.CDS.1216 or ERR2221255.contigs.RAST.CDS.1769

7. 13-methyl-tetra-decanoyl-ACP[acyl-carrier-protein] transferase (IPDCOATA), EC 2.3.1.180
   13-methyl-tetra-decanoyl-ACP + CoA <-> acyl carrier protein + fa3coa,Iso-C15:0 CoA Isopentadecanoyl-CoA  (cytosol)
   Genes: ERR2221255.contigs.RAST.CDS.1216 or ERR2221255.contigs.RAST.CDS.1769

8. 12-methyl-tridecanoyl-ACP[acyl-carrier-protein] transferase (ITDCOATA), EC 2.3.1.180
   12-methyl-tridecanoyl-ACP + CoA <-> acyl carrier protein + fa1coa,Iso-C14:0 CoA Isotetradecanoyl-CoA  (cytosol)
   Genes: ERR2221255.contigs.RAST.CDS.1216 or ERR2221255.contigs.RAST.CDS.1769

9. 3-methylbutanoyl-CoA[acyl-carrier-protein] transferase (IVCOATA), EC 2.3.1.180
   acyl carrier protein + Isovaleryl-CoA <-> 3-methylbutanoyl-ACP,isovaleryl-ACP + CoA  (cytosol)
   Genes: ERR2221255.contigs.RAST.CDS.1769 or ERR2221255.contigs.RAST.CDS.1216

10. hexadecanoyl-ACP[acyl-carrier-protein] transferase (PMTCOATA), EC 2.3.1.180
   CoA + Palmitoyl-ACP (n-C16:0ACP) <-> acyl carrier protein + Palmitoyl-CoA (n-C16:0CoA)  (cytosol)
   Genes: ERR2221255.contigs.RAST.CDS.1769 or ERR2221255.contigs.RAST.CDS.1216

11. stearyl-ACP[acyl-carrier-protein] transferase (STCOATA), EC 2.3.1.180
   CoA + Octadecanoyl-ACP (n-C18:0ACP) <-> acyl carrier protein + Stearoyl-CoA (n-C18:0CoA)  (cytosol)
   Genes: ERR2221255.contigs.RAST.CDS.1769 or ERR2221255.contigs.RAST.CDS.1216

12. tetradecanoyl-ACP[acyl-carrier-protein] transferase (TDCOATA), EC 2.3.1.180
   CoA + Myristoyl-ACP (n-C14:0ACP) <-> acyl carrier protein + Tetradecanoyl-CoA (n-C14:0CoA)  (cytosol)
   Genes: ERR2221255.contigs.RAST.CDS.1769 or ERR2221255.contigs.RAST.CDS.1216

13. myristoyl-1-acylglycerol-3-phosphate O-acyltransferase (ACOAAGPAT140), EC 2.3.1.51
   1-tetradecanoyl-sn-glycerol 3-phosphate + Tetradecanoyl-CoA (n-C14:0CoA) -> CoA + 1,2-ditetradecanoyl-sn-glycerol 3-phosphate  (cytosol)
   Genes: ERR2221255.contigs.RAST.CDS.1249 or ERR2221255.contigs.RAST.CDS.1576

14. CDP-diacylglycerol synthetase (n-C14:0) (DASYN140), EC 2.7.7.41
   CTP + H+ + 1,2-ditetradecanoyl-sn-glycerol 3-phosphate -> CDP-1,2-ditetradecanoylglycerol + Diphosphate  (cytosol)
   Genes: ERR2221255.contigs.RAST.CDS.1470

15. Phosphatidylglycerol synthase (n-C14:0) (PGSA140), EC 2.7.8.5
   CDP-1,2-ditetradecanoylglycerol + Glycerol 3-phosphate -> CMP + H+ + Phosphatidylglycerophosphate (ditetradecanoyl, n-C14:0)  (cytosol)
   Genes: ERR2221255.contigs.RAST.CDS.2403 or ERR2221255.contigs.RAST.CDS.774

16. phosphatidylglycerol phosphate phosphatase (n-C14:0) (PGPP140), EC 3.1.3.27
   H2O + Phosphatidylglycerophosphate (ditetradecanoyl, n-C14:0) -> Phosphatidylglycerol (ditetradecanoyl, n-C14:0) + phosphate  (cytosol)
   Genes: ERR2221255.contigs.RAST.CDS.1999

17. myristoyl-cardiolipin synthase (CLPNS140), EC 2.7.8.-
   2 Phosphatidylglycerol (ditetradecanoyl, n-C14:0) <-> cardiolipin (tetratetradecanoyl, n-C14:0) + Glycerol  (cytosol)
   Genes: ERR2221255.contigs.RAST.CDS.779 or ERR2221255.contigs.RAST.CDS.3041 or ERR2221255.contigs.RAST.CDS.472 or ERR2221255.contigs.RAST.CDS.197

18. palmitoyl-cardiolipin synthase (CLPNS160), EC 2.7.8.-
   2 Phosphatidylglycerol (dihexadecanoyl, n-C16:0) <-> cardiolipin (tetrahexadecanoyl, n-C16:0) + Glycerol  (cytosol)
   Genes: ERR2221255.contigs.RAST.CDS.472 or ERR2221255.contigs.RAST.CDS.197 or ERR2221255.contigs.RAST.CDS.779 or ERR2221255.contigs.RAST.CDS.3041

19. stearoyl-cardiolipin synthase (CLPNS180), EC 2.7.8.-
   2 Phosphatidylglycerol (dioctadecanoyl, n-C18:0) <-> cardiolipin (tetraoctadecanoyl, n-C18:0) + Glycerol  (cytosol)
   Genes: ERR2221255.contigs.RAST.CDS.197 or ERR2221255.contigs.RAST.CDS.472 or ERR2221255.contigs.RAST.CDS.779 or ERR2221255.contigs.RAST.CDS.3041

20. anteisopentadecanoyl-cardiolipin synthase (CLPNSAI15), EC 2.7.8.-
   2 Phosphatidylglycerol (12-methyl-tetradecanoyl, anteiso-C15) <-> cardiolipin (12-methyl-tetradecanoyl, anteiso-C15) + Glycerol  (cytosol)
   Genes: ERR2221255.contigs.RAST.CDS.3041 or ERR2221255.contigs.RAST.CDS.779 or ERR2221255.contigs.RAST.CDS.472 or ERR2221255.contigs.RAST.CDS.197

21. anteisoheptadecanoyl-cardiolipin synthase (CLPNSAI17), EC 2.7.8.-
   2 Phosphatidylglycerol (14-methyl-hexadecanoyl, anteiso-C17) <-> cardiolipin (14-methyl-hexadecanoyl, anteiso-C17) + Glycerol  (cytosol)
   Genes: ERR2221255.contigs.RAST.CDS.197 or ERR2221255.contigs.RAST.CDS.472 or ERR2221255.contigs.RAST.CDS.779 or ERR2221255.contigs.RAST.CDS.3041

22. isotetradecanoyl-cardiolipin synthase (CLPNSI14), EC 2.7.8.-
   2 Phosphatidylglycerol (12-methyltridecanoyl, iso-C14) <-> cardiolipin (12-methyl-tridecanoyl, iso-C14) + Glycerol  (cytosol)
   Genes: ERR2221255.contigs.RAST.CDS.3041 or ERR2221255.contigs.RAST.CDS.779 or ERR2221255.contigs.RAST.CDS.197 or ERR2221255.contigs.RAST.CDS.472

23. isopentadecanoyl-cardiolipin synthase (CLPNSI15), EC 2.7.8.-
   2 Phosphatidylglycerol (13-methyltetradecanoyl, iso-C15) <-> cardiolipin (13-methyl-tetradecanoyl, iso-C15) + Glycerol  (cytosol)
   Genes: ERR2221255.contigs.RAST.CDS.197 or ERR2221255.contigs.RAST.CDS.472 or ERR2221255.contigs.RAST.CDS.3041 or ERR2221255.contigs.RAST.CDS.779

24. isohexadecanoyl-cardiolipin synthase (CLPNSI16), EC 2.7.8.-
   2 Phosphatidylglycerol (14-methylpentadecanoyl, iso-C16) <-> cardiolipin (14-methyl-pentadecanoyl, iso-C16) + Glycerol  (cytosol)
   Genes: ERR2221255.contigs.RAST.CDS.3041 or ERR2221255.contigs.RAST.CDS.779 or ERR2221255.contigs.RAST.CDS.472 or ERR2221255.contigs.RAST.CDS.197

25. isoheptadecanoyl-cardiolipin synthase (CLPNSI17), EC 2.7.8.-
   2 Phosphatidylglycerol (15-methyl-hexadecanoyl, iso-C17) <-> cardiolipin (15-methyl-hexadecanoyl, iso-C17) + Glycerol  (cytosol)
   Genes: ERR2221255.contigs.RAST.CDS.472 or ERR2221255.contigs.RAST.CDS.197 or ERR2221255.contigs.RAST.CDS.3041 or ERR2221255.contigs.RAST.CDS.779

26. Glycerol Kinase (GLYK), EC 2.7.1.30
   ATP + Glycerol -> ADP + Glycerol 3-phosphate + H+  (cytosol)
   Genes: ERR2221255.contigs.RAST.CDS.2106

27. glycerol-3-phosphate acyltransferase (C12:0) (G3PAT120), EC 2.3.1.15
   Dodecanoyl-ACP (n-C12:0ACP) + Glycerol 3-phosphate -> 1-acyl-sn-glycerol 3-phosphate(2-) + acyl carrier protein  (cytosol)
   Genes: ERR2221255.contigs.RAST.CDS.3322 and ERR2221255.contigs.RAST.CDS.2421

28. 1-tetradecanoyl-sn-glycerol 3-phosphate O-acyltransferase (n-C12:0) (AGPAT120), EC 2.3.1.51
   1-acyl-sn-glycerol 3-phosphate(2-) + Dodecanoyl-ACP (n-C12:0ACP) -> acyl carrier protein + 1,2-didodecanoyl-sn-glycerol 3-phosphate  (cytosol)
   Genes: ERR2221255.contigs.RAST.CDS.1249 or ERR2221255.contigs.RAST.CDS.1576

29. CDP-diacylglycerol synthetase (n-C12:0) (DASYN120), EC 2.7.7.41
   CTP + H+ + 1,2-didodecanoyl-sn-glycerol 3-phosphate -> CDP-1,2-didodecanoylglycerol + Diphosphate  (cytosol)
   Genes: ERR2221255.contigs.RAST.CDS.1470

30. Phosphatidylglycerol synthase (n-C12:0) (PGSA120), EC 2.7.8.5
   CDP-1,2-didodecanoylglycerol + Glycerol 3-phosphate -> CMP + H+ + Phosphatidylglycerophosphate (didodecanoyl, n-C12:0)  (cytosol)
   Genes: ERR2221255.contigs.RAST.CDS.2403 or ERR2221255.contigs.RAST.CDS.774

31. phosphatidylglycerol phosphate phosphatase (n-C14:0) (PGPP120), EC 3.1.3.27
   H2O + Phosphatidylglycerophosphate (didodecanoyl, n-C12:0) -> Phosphatidylglycerol (didodecanoyl, n-C12:0) + phosphate  (cytosol)
   Genes: ERR2221255.contigs.RAST.CDS.1999

32. Phosphatidylserine syntase (n-C12:0) (PSSA120), EC 2.7.8.8
   CDP-1,2-didodecanoylglycerol + L-serine -> CMP + H+ + phosphatidylserine (didodecanoyl, n-C12:0)  (cytosol)
   Genes: ERR2221255.contigs.RAST.CDS.1558

33. Phosphatidylserine decarboxylase (n-C12:0) (PSD120), EC 4.1.1.65
   H+ + phosphatidylserine (didodecanoyl, n-C12:0) -> CO2 + phosphatidylethanolamine (didodecanoyl, n-C12:0)  (cytosol)
   Genes: ERR2221255.contigs.RAST.CDS.1557

34. Lysophospholipase L1 (2-acylglycerophosphotidate, n-C12:0) (LPLIPAL1A120), EC 3.1.1.5
   1-acyl-sn-glycerol 3-phosphate(2-) + H2O -> laurate + Glycerol 3-phosphate + H+  (cytosol)
   Genes: ERR2221255.contigs.RAST.CDS.445 or ERR2221255.contigs.RAST.CDS.2105

35. glycerol-3-phosphate acyltransferase (C14:0) (G3PAT140), EC 2.3.1.15
   Glycerol 3-phosphate + Myristoyl-ACP (n-C14:0ACP) -> 1-tetradecanoyl-sn-glycerol 3-phosphate + acyl carrier protein  (cytosol)
   Genes: ERR2221255.contigs.RAST.CDS.3322 and ERR2221255.contigs.RAST.CDS.2421

36. 1-tetradecanoyl-sn-glycerol 3-phosphate O-acyltransferase (n-C14:0) (AGPAT140), EC 2.3.1.51
   1-tetradecanoyl-sn-glycerol 3-phosphate + Myristoyl-ACP (n-C14:0ACP) -> acyl carrier protein + 1,2-ditetradecanoyl-sn-glycerol 3-phosphate  (cytosol)
   Genes: ERR2221255.contigs.RAST.CDS.1249 or ERR2221255.contigs.RAST.CDS.1576

37. Lysophospholipase L1 (2-acylglycerophosphotidate, n-C14:0) (LPLIPAL1A140), EC 3.1.1.5
   1-tetradecanoyl-sn-glycerol 3-phosphate + H2O -> Glycerol 3-phosphate + H+ + tetradecanoate (n-C14:0)  (cytosol)
   Genes: ERR2221255.contigs.RAST.CDS.2105 or ERR2221255.contigs.RAST.CDS.445

38. glycerol-3-phosphate acyltransferase (C14:1) (G3PAT141), EC 2.3.1.15
   Glycerol 3-phosphate + cis-tetradec-7-enoyl-[acyl-carrier protein] (n-C14:1) -> 1-tetradec-7-enoyl-sn-glycerol 3-phosphate + acyl carrier protein  (cytosol)
   Genes: ERR2221255.contigs.RAST.CDS.2421 and ERR2221255.contigs.RAST.CDS.3322

39. 1-tetradec-7-enoyl-sn-glycerol 3-phosphate O-acyltransferase (n-C14:1) (AGPAT141), EC 2.3.1.51
   1-tetradec-7-enoyl-sn-glycerol 3-phosphate + cis-tetradec-7-enoyl-[acyl-carrier protein] (n-C14:1) -> acyl carrier protein + 1,2-ditetradec-7-enoyl-sn-glycerol 3-phosphate  (cytosol)
   Genes: ERR2221255.contigs.RAST.CDS.1249 or ERR2221255.contigs.RAST.CDS.1576

40. CDP-diacylglycerol synthetase (n-C14:1) (DASYN141), EC 2.7.7.41
   CTP + H+ + 1,2-ditetradec-7-enoyl-sn-glycerol 3-phosphate -> CDP-1,2-ditetradec-7-enoylglycerol + Diphosphate  (cytosol)
   Genes: ERR2221255.contigs.RAST.CDS.1470

41. Phosphatidylglycerol synthase (n-C14:1) (PGSA141), EC 2.7.8.5
   CDP-1,2-ditetradec-7-enoylglycerol + Glycerol 3-phosphate -> CMP + H+ + Phosphatidylglycerophosphate (ditetradec-7-enoyl, n-C14:1)  (cytosol)
   Genes: ERR2221255.contigs.RAST.CDS.2403 or ERR2221255.contigs.RAST.CDS.774

42. phosphatidylglycerol phosphate phosphatase (n-C14:1) (PGPP141), EC 3.1.3.27
   H2O + Phosphatidylglycerophosphate (ditetradec-7-enoyl, n-C14:1) -> Phosphatidylglycerol (ditetradec-7-enoyl, n-C14:1) + phosphate  (cytosol)
   Genes: ERR2221255.contigs.RAST.CDS.1999

43. Phosphatidylserine syntase (n-C14:1) (PSSA141), EC 2.7.8.8
   CDP-1,2-ditetradec-7-enoylglycerol + L-serine -> CMP + H+ + phosphatidylserine (ditetradec-7-enoyl, n-C14:1)  (cytosol)
   Genes: ERR2221255.contigs.RAST.CDS.1558

44. Phosphatidylserine decarboxylase (n-C14:1) (PSD141), EC 4.1.1.65
   H+ + phosphatidylserine (ditetradec-7-enoyl, n-C14:1) -> CO2 + phosphatidylethanolamine (ditetradec-7-enoyl, n-C14:1)  (cytosol)
   Genes: ERR2221255.contigs.RAST.CDS.1557

45. Lysophospholipase L1 (2-acylglycerophosphotidate, n-C14:1) (LPLIPAL1A141), EC 3.1.1.5
   1-tetradec-7-enoyl-sn-glycerol 3-phosphate + H2O -> Glycerol 3-phosphate + H+ + tetradecenoate (n-C14:1)  (cytosol)
   Genes: ERR2221255.contigs.RAST.CDS.2105 or ERR2221255.contigs.RAST.CDS.445

46. glycerol-3-phosphate acyltransferase (C16:0) (G3PAT160), EC 2.3.1.15
   Glycerol 3-phosphate + Palmitoyl-ACP (n-C16:0ACP) -> 1-hexadecanoyl-sn-glycerol 3-phosphate + acyl carrier protein  (cytosol)
   Genes: ERR2221255.contigs.RAST.CDS.3322 and ERR2221255.contigs.RAST.CDS.2421

47. palmitoyl-1-acylglycerol-3-phosphate O-acyltransferase (ACOAAGPAT160), EC 2.3.1.51
   1-hexadecanoyl-sn-glycerol 3-phosphate + Palmitoyl-CoA (n-C16:0CoA) -> CoA + 1,2-dihexadecanoyl-sn-glycerol 3-phosphate  (cytosol)
   Genes: ERR2221255.contigs.RAST.CDS.1576 or ERR2221255.contigs.RAST.CDS.1249

48. CDP-diacylglycerol synthetase (n-C16:0) (DASYN160), EC 2.7.7.41
   CTP + H+ + 1,2-dihexadecanoyl-sn-glycerol 3-phosphate -> CDP-1,2-dihexadecanoylglycerol + Diphosphate  (cytosol)
   Genes: ERR2221255.contigs.RAST.CDS.1470

49. Phosphatidylglycerol synthase (n-C16:0) (PGSA160), EC 2.7.8.5
   CDP-1,2-dihexadecanoylglycerol + Glycerol 3-phosphate -> CMP + H+ + Phosphatidylglycerophosphate (dihexadecanoyl, n-C16:0)  (cytosol)
   Genes: ERR2221255.contigs.RAST.CDS.2403 or ERR2221255.contigs.RAST.CDS.774

50. phosphatidylglycerol phosphate phosphatase (n-C16:0) (PGPP160), EC 3.1.3.27
   H2O + Phosphatidylglycerophosphate (dihexadecanoyl, n-C16:0) -> Phosphatidylglycerol (dihexadecanoyl, n-C16:0) + phosphate  (cytosol)
   Genes: ERR2221255.contigs.RAST.CDS.1999

51. Phosphatidylserine syntase (n-C16:0) (PSSA160), EC 2.7.8.8
   CDP-1,2-dihexadecanoylglycerol + L-serine -> CMP + H+ + phosphatidylserine (dihexadecanoyl, n-C16:0)  (cytosol)
   Genes: ERR2221255.contigs.RAST.CDS.1558

52. Phosphatidylserine decarboxylase (n-C16:0) (PSD160), EC 4.1.1.65
   H+ + phosphatidylserine (dihexadecanoyl, n-C16:0) -> CO2 + phosphatidylethanolamine (dihexadecanoyl, n-C16:0)  (cytosol)
   Genes: ERR2221255.contigs.RAST.CDS.1557

53. 1-hexadecanoyl-sn-glycerol 3-phosphate O-acyltransferase (n-C16:0) (AGPAT160), EC 2.3.1.51
   1-hexadecanoyl-sn-glycerol 3-phosphate + Palmitoyl-ACP (n-C16:0ACP) -> acyl carrier protein + 1,2-dihexadecanoyl-sn-glycerol 3-phosphate  (cytosol)
   Genes: ERR2221255.contigs.RAST.CDS.1249 or ERR2221255.contigs.RAST.CDS.1576

54. Lysophospholipase L1 (2-acylglycerophosphotidate, n-C16:0) (LPLIPAL1A160), EC 3.1.1.5
   1-hexadecanoyl-sn-glycerol 3-phosphate + H2O -> Glycerol 3-phosphate + H+ + Hexadecanoate (n-C16:0)  (cytosol)
   Genes: ERR2221255.contigs.RAST.CDS.2105 or ERR2221255.contigs.RAST.CDS.445

55. glycerol-3-phosphate acyltransferase (C16:1) (G3PAT161), EC 2.3.1.15
   Glycerol 3-phosphate + cis-hexadec-9-enoyl-[acyl-carrier protein] (n-C16:1) -> 1-hexadec-9-enoyl-sn-glycerol 3-phosphate + acyl carrier protein  (cytosol)
   Genes: ERR2221255.contigs.RAST.CDS.2421 and ERR2221255.contigs.RAST.CDS.3322

56. 1-hexadec-7-enoyl-sn-glycerol 3-phosphate O-acyltransferase (n-C16:1) (AGPAT161), EC 2.3.1.51
   1-hexadec-9-enoyl-sn-glycerol 3-phosphate + cis-hexadec-9-enoyl-[acyl-carrier protein] (n-C16:1) -> acyl carrier protein + 1,2-dihexadec-9-enoyl-sn-glycerol 3-phosphate  (cytosol)
   Genes: ERR2221255.contigs.RAST.CDS.1576 or ERR2221255.contigs.RAST.CDS.1249

57. CDP-diacylglycerol synthetase (n-C16:1) (DASYN161), EC 2.7.7.41
   CTP + H+ + 1,2-dihexadec-9-enoyl-sn-glycerol 3-phosphate -> CDP-1,2-dihexadec-9-enoylglycerol + Diphosphate  (cytosol)
   Genes: ERR2221255.contigs.RAST.CDS.1470

58. Phosphatidylglycerol synthase (n-C16:1) (PGSA161), EC 2.7.8.5
   CDP-1,2-dihexadec-9-enoylglycerol + Glycerol 3-phosphate -> CMP + H+ + Phosphatidylglycerophosphate (dihexadec-9-enoyl, n-C16:1)  (cytosol)
   Genes: ERR2221255.contigs.RAST.CDS.2403 or ERR2221255.contigs.RAST.CDS.774

59. phosphatidylglycerol phosphate phosphatase (n-C16:1) (PGPP161), EC 3.1.3.27
   H2O + Phosphatidylglycerophosphate (dihexadec-9-enoyl, n-C16:1) -> Phosphatidylglycerol (dihexadec-9-enoyl, n-C16:1) + phosphate  (cytosol)
   Genes: ERR2221255.contigs.RAST.CDS.1999

60. Phosphatidylserine syntase (n-C16:1) (PSSA161), EC 2.7.8.8
   CDP-1,2-dihexadec-9-enoylglycerol + L-serine -> CMP + H+ + phosphatidylserine (dihexadec-9-enoyl, n-C16:1)  (cytosol)
   Genes: ERR2221255.contigs.RAST.CDS.1558

61. Phosphatidylserine decarboxylase (n-C16:1) (PSD161), EC 4.1.1.65
   H+ + phosphatidylserine (dihexadec-9-enoyl, n-C16:1) -> CO2 + phosphatidylethanolamine (dihexadec-9enoyl, n-C16:1)  (cytosol)
   Genes: ERR2221255.contigs.RAST.CDS.1557

62. Lysophospholipase L1 (2-acylglycerophosphotidate, n-C16:1) (LPLIPAL1A161), EC 3.1.1.5
   1-hexadec-9-enoyl-sn-glycerol 3-phosphate + H2O -> Glycerol 3-phosphate + H+ + Hexadecenoate (n-C16:1)  (cytosol)
   Genes: ERR2221255.contigs.RAST.CDS.2105 or ERR2221255.contigs.RAST.CDS.445

63. glycerol-3-phosphate acyltransferase (C18:0) (G3PAT180), EC 2.3.1.15
   Glycerol 3-phosphate + Octadecanoyl-ACP (n-C18:0ACP) -> 1-octadecanoyl-sn-glycerol 3-phosphate + acyl carrier protein  (cytosol)
   Genes: ERR2221255.contigs.RAST.CDS.2421 and ERR2221255.contigs.RAST.CDS.3322

64. stearoyl-1-acylglycerol-3-phosphate O-acyltransferase (ACOAAGPAT180), EC 2.3.1.51
   1-octadecanoyl-sn-glycerol 3-phosphate + Stearoyl-CoA (n-C18:0CoA) -> CoA + 1,2-dioctadecanoyl-sn-glycerol 3-phosphate  (cytosol)
   Genes: ERR2221255.contigs.RAST.CDS.1249 or ERR2221255.contigs.RAST.CDS.1576

65. CDP-diacylglycerol synthetase (n-C18:0) (DASYN180), EC 2.7.7.41
   CTP + H+ + 1,2-dioctadecanoyl-sn-glycerol 3-phosphate -> CDP-1,2-dioctadecanoylglycerol + Diphosphate  (cytosol)
   Genes: ERR2221255.contigs.RAST.CDS.1470

66. Phosphatidylglycerol synthase (n-C18:0) (PGSA180), EC 2.7.8.5
   CDP-1,2-dioctadecanoylglycerol + Glycerol 3-phosphate -> CMP + H+ + Phosphatidylglycerophosphate (dioctadecanoyl, n-C18:0)  (cytosol)
   Genes: ERR2221255.contigs.RAST.CDS.2403 or ERR2221255.contigs.RAST.CDS.774

67. phosphatidylglycerol phosphate phosphatase (n-C18:0) (PGPP180), EC 3.1.3.27
   H2O + Phosphatidylglycerophosphate (dioctadecanoyl, n-C18:0) -> Phosphatidylglycerol (dioctadecanoyl, n-C18:0) + phosphate  (cytosol)
   Genes: ERR2221255.contigs.RAST.CDS.1999

68. Phosphatidylserine syntase (n-C18:0) (PSSA180), EC 2.7.8.8
   CDP-1,2-dioctadecanoylglycerol + L-serine -> CMP + H+ + phosphatidylserine (dioctadecanoyl, n-C18:0)  (cytosol)
   Genes: ERR2221255.contigs.RAST.CDS.1558

69. Phosphatidylserine decarboxylase (n-C18:0) (PSD180), EC 4.1.1.65
   H+ + phosphatidylserine (dioctadecanoyl, n-C18:0) -> CO2 + phosphatidylethanolamine (dioctadecanoyl, n-C18:0)  (cytosol)
   Genes: ERR2221255.contigs.RAST.CDS.1557

70. 1-octadecanoyl-sn-glycerol 3-phosphate O-acyltransferase (n-C18:0) (AGPAT180), EC 2.3.1.51
   1-octadecanoyl-sn-glycerol 3-phosphate + Octadecanoyl-ACP (n-C18:0ACP) -> acyl carrier protein + 1,2-dioctadecanoyl-sn-glycerol 3-phosphate  (cytosol)
   Genes: ERR2221255.contigs.RAST.CDS.1576 or ERR2221255.contigs.RAST.CDS.1249

71. Lysophospholipase L1 (2-acylglycerophosphotidate, n-C18:0) (LPLIPAL1A180), EC 3.1.1.5
   1-octadecanoyl-sn-glycerol 3-phosphate + H2O -> Glycerol 3-phosphate + H+ + octadecanoate (n-C18:0)  (cytosol)
   Genes: ERR2221255.contigs.RAST.CDS.2105 or ERR2221255.contigs.RAST.CDS.445

72. glycerol-3-phosphate acyltransferase (C18:1) (G3PAT181), EC 2.3.1.15
   Glycerol 3-phosphate + cis-octadec-11-enoyl-[acyl-carrier protein] (n-C18:1) -> 1-octadec-11-enoyl-sn-glycerol 3-phosphate + acyl carrier protein  (cytosol)
   Genes: ERR2221255.contigs.RAST.CDS.2421 and ERR2221255.contigs.RAST.CDS.3322

73. 1-octadec-7-enoyl-sn-glycerol 3-phosphate O-acyltransferase (n-C18:1) (AGPAT181), EC 2.3.1.51
   1-octadec-11-enoyl-sn-glycerol 3-phosphate + cis-octadec-11-enoyl-[acyl-carrier protein] (n-C18:1) -> acyl carrier protein + 1,2-dioctadec-11-enoyl-sn-glycerol 3-phosphate  (cytosol)
   Genes: ERR2221255.contigs.RAST.CDS.1249 or ERR2221255.contigs.RAST.CDS.1576

74. CDP-diacylglycerol synthetase (n-C18:1) (DASYN181), EC 2.7.7.41
   CTP + H+ + 1,2-dioctadec-11-enoyl-sn-glycerol 3-phosphate -> CDP-1,2-dioctadec-11-enoylglycerol + Diphosphate  (cytosol)
   Genes: ERR2221255.contigs.RAST.CDS.1470

75. Phosphatidylglycerol synthase (n-C18:1) (PGSA181), EC 2.7.8.5
   CDP-1,2-dioctadec-11-enoylglycerol + Glycerol 3-phosphate -> CMP + H+ + Phosphatidylglycerophosphate (dioctadec-11-enoyl, n-C18:1)  (cytosol)
   Genes: ERR2221255.contigs.RAST.CDS.2403 or ERR2221255.contigs.RAST.CDS.774

76. phosphatidylglycerol phosphate phosphatase (n-C18:1) (PGPP181), EC 3.1.3.27
   H2O + Phosphatidylglycerophosphate (dioctadec-11-enoyl, n-C18:1) -> Phosphatidylglycerol (dioctadec-11-enoyl, n-C18:1) + phosphate  (cytosol)
   Genes: ERR2221255.contigs.RAST.CDS.1999

77. Phosphatidylserine syntase (n-C18:1) (PSSA181), EC 2.7.8.8
   CDP-1,2-dioctadec-11-enoylglycerol + L-serine -> CMP + H+ + phosphatidylserine (dioctadec-11-enoyl, n-C18:1)  (cytosol)
   Genes: ERR2221255.contigs.RAST.CDS.1558

78. Phosphatidylserine decarboxylase (n-C18:1) (PSD181), EC 4.1.1.65
   H+ + phosphatidylserine (dioctadec-11-enoyl, n-C18:1) -> CO2 + phosphatidylethanolamine (dioctadec-11-enoyl, n-C18:1)  (cytosol)
   Genes: ERR2221255.contigs.RAST.CDS.1557

79. Lysophospholipase L1 (2-acylglycerophosphotidate, n-C18:1) (LPLIPAL1A181), EC 3.1.1.5
   1-octadec-11-enoyl-sn-glycerol 3-phosphate + H2O -> Glycerol 3-phosphate + H+ + octadecenoate (n-C18:1)  (cytosol)
   Genes: ERR2221255.contigs.RAST.CDS.2105 or ERR2221255.contigs.RAST.CDS.445

80. anteisopentadecanoyl-glycerol-3-phosphate O-acyltransferase (G3PATAI15), EC 2.3.1.15
   fa4coa,Anteiso-C15:0 CoA Anteisopentadecanoyl-CoA + Glycerol 3-phosphate + H+ -> 1-anteisopentadecanoyl-sn-glycerol 3-phosphate (12-methyl-tetradecanoyl, anteiso-C15) + CoA  (cytosol)
   Genes: ERR2221255.contigs.RAST.CDS.3322 and ERR2221255.contigs.RAST.CDS.2421

81. anteisopentadecanoyl-1-acylglycerol-3-phosphate O-acyltransferase (ACOAAGPATAI15), EC 2.3.1.51
   1-anteisopentadecanoyl-sn-glycerol 3-phosphate (12-methyl-tetradecanoyl, anteiso-C15) + fa4coa,Anteiso-C15:0 CoA Anteisopentadecanoyl-CoA -> CoA + H+ + 1,2-dianteisopentadecanoyl-sn-glycerol 3-phosphate (12-methyl-tetradecanoyl, anteiso-C15)  (cytosol)
   Genes: ERR2221255.contigs.RAST.CDS.1249 or ERR2221255.contigs.RAST.CDS.1576

82. anteisopentadecanoyl-phosphatidate cytidylyltransferase (DASYNAI15), EC 2.7.7.41
   CTP + H+ + 1,2-dianteisopentadecanoyl-sn-glycerol 3-phosphate (12-methyl-tetradecanoyl, anteiso-C15) -> CDP-1,2-dianteisopentadecanoylglycerol (12-methyl-tetradecanoyl, anteiso-C15) + Diphosphate  (cytosol)
   Genes: ERR2221255.contigs.RAST.CDS.1470

83. anteisopentadecanoyl-CDPdiacylglycerolsn-glycerol-3-phosphate 3-phosphatidyltransferase (PGSAAI15), EC 2.7.8.5
   CDP-1,2-dianteisopentadecanoylglycerol (12-methyl-tetradecanoyl, anteiso-C15) + Glycerol 3-phosphate -> CMP + H+ + Phosphatidylglycerophosphate (12-methyl-tetradecanoyl, anteiso-C15)  (cytosol)
   Genes: ERR2221255.contigs.RAST.CDS.2403 or ERR2221255.contigs.RAST.CDS.774

84. anteisopentadecanoyl-Phosphatidylglycerophosphate phosphohydrolase (PGPPAI15), EC 3.1.3.27
   H2O + Phosphatidylglycerophosphate (12-methyl-tetradecanoyl, anteiso-C15) -> Phosphatidylglycerol (12-methyl-tetradecanoyl, anteiso-C15) + phosphate  (cytosol)
   Genes: ERR2221255.contigs.RAST.CDS.1999

85. anteisopentadecanoyl-CDPdiacylglycerol-serine O-phosphatidyltransferase (PSSAAI15), EC 2.7.8.8
   CDP-1,2-dianteisopentadecanoylglycerol (12-methyl-tetradecanoyl, anteiso-C15) + L-serine -> CMP + H+ + Phosphatidylserine (12-methyl-tetradecanoyl, anteiso-C15)  (cytosol)
   Genes: ERR2221255.contigs.RAST.CDS.1558

86. anteisopentadecanoyl-phosphatidylserine decarboxylase (PSDAI15), EC 4.1.1.65
   H+ + Phosphatidylserine (12-methyl-tetradecanoyl, anteiso-C15) -> CO2 + Phosphatidylethanolamine (12-methyl-tetradecanoyl, anteiso-C15)  (cytosol)
   Genes: ERR2221255.contigs.RAST.CDS.1557

87. anteisoheptadecanoyl-glycerol-3-phosphate O-acyltransferase (G3PATAI17), EC 2.3.1.15
   fa12coa,Anteiso-C17:0 CoA Anteisoheptadecanoyl-CoA + Glycerol 3-phosphate -> 1-anteisoheptadecanoyl-sn-glycerol 3-phosphate (14-methyl-hexadecanoyl, anteiso-C17) + CoA  (cytosol)
   Genes: ERR2221255.contigs.RAST.CDS.3322 and ERR2221255.contigs.RAST.CDS.2421

88. anteisoheptadecanoyl-1-acylglycerol-3-phosphate O-acyltransferase (ACOAAGPATAI17), EC 2.3.1.51
   1-anteisoheptadecanoyl-sn-glycerol 3-phosphate (14-methyl-hexadecanoyl, anteiso-C17) + fa12coa,Anteiso-C17:0 CoA Anteisoheptadecanoyl-CoA -> CoA + 1,2-dianteisoheptadecanoyl-sn-glycerol 3-phosphate (14-methyl-hexadecanoyl, anteiso-C17)  (cytosol)
   Genes: ERR2221255.contigs.RAST.CDS.1249 or ERR2221255.contigs.RAST.CDS.1576

89. anteisoheptadecanoyl-phosphatidate cytidylyltransferase (DASYNAI17), EC 2.7.7.41
   CTP + H+ + 1,2-dianteisoheptadecanoyl-sn-glycerol 3-phosphate (14-methyl-hexadecanoyl, anteiso-C17) -> CDP-1,2-dianteisoheptadecanoylglycerol (14-methyl-hexadecanoyl, anteiso-C17) + Diphosphate  (cytosol)
   Genes: ERR2221255.contigs.RAST.CDS.1470

90. anteisoheptadecanoyl-CDPdiacylglycerolsn-glycerol-3-phosphate 3-phosphatidyltransferase (PGSAAI17), EC 2.7.8.5
   CDP-1,2-dianteisoheptadecanoylglycerol (14-methyl-hexadecanoyl, anteiso-C17) + Glycerol 3-phosphate -> CMP + H+ + Phosphatidylglycerophosphate (14-methyl-hexadecanoyl, anteiso-C17)  (cytosol)
   Genes: ERR2221255.contigs.RAST.CDS.774 or ERR2221255.contigs.RAST.CDS.2403